Organism: Himantopus himantopus. Proteins placed by automatic annotation (unreviewed entries).

Sub-pathway: thiamine diphosphate from thiamine
Step 1 of 1. Genes: Tpk1 (HIMHIM_R11321, A0A7L1L5J6)
  thiamine + UTP = thiamine diphosphate + UMP + H(+) [RHEA:79423]

Pathway: thiamine diphosphate biosynthesis (cofactor biosynthesis) in Himantopus himantopus.
